# Protein modification > phosphorylation > protein kinase (BUD32)

Organism: Erigeron canadensis
Source: MapMan bin assignment (PLAZA 5.0)

Genes assigned to this bin (1):
- ECA248G2232

Identifier: 18.4.9
Parent bin: Protein modification > phosphorylation
